Organism: Chlorocebus sabaeus
Source: Rat Genome Database Pathway Ontology annotations
Evidence codes: ISO sequence orthology

Genes annotated directly: ISO from SMPDB (8):
- ALDH1A1 (aldehyde dehydrogenase 1 family member A1)
- ALDH3A1 (aldehyde dehydrogenase 3 family member A1)
- CYP2B6 (cytochrome P450 family 2 subfamily B member 6)
- CYP2C19 (cytochrome P450 family 2 subfamily C member 19)
- CYP2C8 (cytochrome P450 family 2 subfamily C member 8)
- CYP2C9 (cytochrome P450 family 2 subfamily C member 9)
- CYP3A4 (cytochrome P450 family 3 subfamily A member 4)
- GSTM1 (glutathione S-transferase mu 1)

Pathway: cyclophosphamide pharmacodynamics pathway
The pathway of cyclophosphamide-target interaction and of the biochemical or physiological responses to drug. The alkylating drug is used for the treatment of several cancer types but its toxicity can have severe adverse effects. Genetic variations can cause differences in the response of the organism to the drug.
Identifier: PW:0002109
Parent terms: is a cyclophosphamide drug pathway
